L-serine biosynthesis in Rhodinocichla rosea

Class: Amino-acid biosynthesis. Proteins placed by automatic annotation (unreviewed entries).

Sub-pathway: L-serine from 3-phospho-D-glycerate
Step 1 of 3: phosphoglycerate dehydrogenase (EC 1.1.1.95). Genes: Phgdh (RHOROS_R08062, A0A7K8RWG6)
  (2R)-3-phosphoglycerate + NAD(+) = 3-phosphooxypyruvate + NADH + H(+) [RHEA:12641]
Step 2 of 3: phosphoserine transaminase (EC 2.6.1.52). Genes: Psat1 (RHOROS_R05589, A0A7K8RU65)
  O-phospho-L-serine + 2-oxoglutarate = 3-phosphooxypyruvate + L-glutamate [RHEA:14329]
